Nutrient uptake > metal homeostasis > copper > regulation > copper homeostasis regulator (SPL7)
Citrus clementina, MapMan bin assignment (PLAZA 5.0)

Identifier: 25.4.3.1.1
Parent bin: Nutrient uptake > metal homeostasis > copper > regulation

Genes assigned to this bin (1):
- LOC18032345 (squamosa promoter-binding-like protein 7)
